Organism: Oscillibacter hominis. Proteins placed by automatic annotation (unreviewed entries).

Sub-pathway: ppGpp from GTP
Step 1 of 2: GTP diphosphokinase (EC 2.7.6.5). Genes: H8790_11815 (A0A7G9B3I0)
  GTP + ATP = guanosine 3'-diphosphate 5'-triphosphate + AMP [RHEA:22088]

Not placed at a step:
Other members. Genes: H8790_04155 (A0A7G9B6N8)

Pathway: ppGpp biosynthesis (purine metabolism) in Oscillibacter hominis.
